Target: Vtn
Organism: Mus musculus (translated from human by orthology)
Evidence: text mining, prediction, high-throughput screens or automatic expansion of pathway diagrams; not curated as such by hand
Identifier: P29788
Protein name: Vitronectin

Text-mined or predicted regulation:
1. Csnk1d (Casein kinase I isoform delta) acts on Vtn [NetworKIN; PMID 17570479]
2. Rps6ka3 (Ribosomal protein S6 kinase alpha-3) acts on Vtn [NetworKIN; PMID 17570479]
3. Nr2f1 induces transcription of Vtn [ExTRI; PMID 11117523]
4. Transcription factors without a cited paper, each regulates transcription of Vtn: Ep300, Foxa1, Foxa2, Hnf4a, Hnf4g, Sp1 [ENCODE-proximal]; Hhex [ReMap, DoRothEA confidence D]
5. Phosphorylation at Thr69 by Csnk1d [KEA; PMID 17570479]
6. Phosphorylation at Ser397 by Rps6ka3 [KEA; PMID 17570479]